A KEGG organism pathway
Organism: Callithrix jacchus (white-tufted-ear marmoset) (Eukaryotes > Animals > Mammals > Primates)
Derived from the reference map by orthology, which does not show that the pathway is active here.

Interactions and regulation (reference wiring, genes placed by orthology)
* Key: -> activation, -| inhibition, => induced expression, =| repressed expression, --- binding, -+- dissociation, ..> indirect effect, -/- lost interaction, ... state change.
* STK11 -> PRKAA1/PRKAA2
* PRKAA1/PRKAA2 -> the complex of TSC2 + TSC1
* the complex of TSC2 + TSC1 -| RHEB
* RHEB -> the complex of RPTOR + MTOR + MLST8
* the complex of RPTOR + MTOR + MLST8 -| EIF4EBP1 (phosphorylation)
* EIF4EBP1 -| EIF4E/EIF4E2/EIF4E1B
* AMP -> PRKAA1/PRKAA2
* DDIT4 -> the complex of TSC2 + TSC1 (indirect effect)
* MTOR -> RPS6KB2/RPS6KB1 (phosphorylation)
* RPS6KB2/RPS6KB1 -> EIF4B; RPS6 group (RPS6, 100393608 [RP-S6e], 100395673 [RP-S6e], 100398705 [RP-S6e], 103791583 [RP-S6e], 108589548 [RP-S6e], 118155347 [RP-S6e], 118155393 [RP-S6e]) (phosphorylation)
* EGF group (EGF, TGFA, EREG, AREG, FGF1, FGF2, FGF20, FGF5, FGF10, FGF16, FGF6, FGF9, FGF17, FGF18, FGF7, FGF4, FGF3, FGF22, FGF19, FGF21, FGF23, NGF, BDNF, NTF3, NTF4, INS, IGF1, IGF2, PDGFA, PDGFB, PDGFC, PDGFD, CSF1, KITLG, FLT3LG, VEGFA, VEGFB, PGF, VEGFC, VEGFD, HGF, ANGPT1, ANGPT2, ANGPT4, EFNA5, EFNA3, EFNA4, EFNA1, EFNA2, GDNF, NRTN, ARTN, PSPN, LOC100398595, 103790554 [KITLG]) -> EGFR group (EGFR, ERBB2, ERBB3, ERBB4, FGFR1, FGFR2, FGFR3, FGFR4, NGFR, NTRK1, NTRK2, INSR, IGF1R, PDGFRA, PDGFRB, CSF1R, KIT, FLT3, FLT1, FLT4, KDR, MET, TEK, EPHA2, RET)
* EGFR group -> GRB2; IRS1
* GRB2 -> SOS2/SOS1
* SOS2/SOS1 -> HRAS group (HRAS, KRAS, NRAS, 108591807 [NRAS])
* HRAS group -> RAF1; PIK3CB group (PIK3CB, PIK3CD, PIK3CA, PIK3R1, PIK3R2, PIK3R3)
* RAF1 -> MAP2K1/MAP2K2 (phosphorylation)
* MAP2K1/MAP2K2 -> MAPK1/MAPK3 (phosphorylation)
* PIK3CB group -> Phosphatidylinositol-3,4,5-trisphosphate
* Phosphatidylinositol-3,4,5-trisphosphate -> PDPK1; AKT2/AKT3/AKT1
* PDPK1 -> RPS6KB2/RPS6KB1; PRKCA; PKN1/PKN2/PKN3; SGK1/SGK2/SGK3; AKT2/AKT3/AKT1 (phosphorylation)
* AKT2/AKT3/AKT1 -> NOS3; CREB1 group (CREB1, ATF2, ATF4, CREB3L3, CREB3L1, CREB3, CREB3L2, CREB3L4, CREB5, ATF6B); IKBKG/IKBKB; MDM2/LOC100396301 (phosphorylation)
* AKT2/AKT3/AKT1 -| RAF1; GSK3B; CDKN1A; CDKN1B; FOXO3; BAD; CASP9; the complex of TSC2 + TSC1; NR4A1 (phosphorylation)
* AKT2/AKT3/AKT1 is linked to BRCA1 (relation type not given)
* GSK3B -| GYS1/GYS2; MYC; CCND1/100399312 [CCND1] (phosphorylation)
* CDKN1B -| the complex of CDK2/CDK4/CDK6 + CCND1 group (CCND1, CCND2, CCND3, CCNE1, CCNE2, 100399312 [CCND1])
* CDKN1A -| the complex of CDK2/CDK4/CDK6 + CCND1 group
* BAD -| BCL2L1; BCL2
* FOXO3 => CDKN1B; RBL2; PCK2/PCK1; G6PC3/G6PC2/G6PC1; FASLG; BCL2L11
* NR4A1 -| RXRA; BCL2
* IKBKG/IKBKB -> NFKB1/RELA (indirect effect)
* NFKB1/RELA => BCL2L1; MYB
* CREB1 group => BCL2; MCL1
* MDM2/LOC100396301 -| TP53
* IRS1 -> PIK3CB group
* TLR2/TLR4 -> RAC1/100895294 [RAC1]
* RAC1/100895294 [RAC1] -> PIK3CB group
* PPP2CB group (PPP2CB, PPP2CA, PPP2R1B, PPP2R1A, PPP2R2D, PPP2R2C, PPP2R2A, PPP2R2B, PPP2R3A, PPP2R3C, PPP2R3B, PPP2R5B, PPP2R5A, PPP2R5E, PPP2R5D, PPP2R5C, 128928017 [PPP2R3]) -| AKT2/AKT3/AKT1 (dephosphorylation)
* GH1 group (GH1, GH1P5, GH1P6, PRL, OSM, IL2, IL3, IL6, IL4, IL7, IFNB1, EPO, CSF3, LOC100387372, LOC100390201, 100390925 [IFNA], LOC100406098, LOC100406466, 100413432 [IFNA], LOC100414516, LOC103793369, 103793373 [IFNA], LOC128928158, LOC128932203, 100407554 [CSF3]) -> the complex of GHR group (GHR, PRLR, OSMR, IL2RA, IL2RB, IL2RG, IL3RA, IL6R, IL4R, IL7R, IFNAR1, IFNAR2, EPOR, CSF3R) + JAK1/JAK2/JAK3
* LOC103793556 --- SYK
* SYK -> CD19 (phosphorylation)
* the complex of CD19 + PIK3AP1 -> PIK3CB group
* JAK1/JAK2/JAK3 -> PIK3CB group
* THEM4 -| AKT2/AKT3/AKT1
* VWF group (VWF, THBS1, THBS4, COMP, THBS3, THBS2, LAMC1, LAMB1, LAMA1, LAMA2, FN1, COL1A1, COL1A2, COL2A1, COL4A4, COL4A3, COL4A6, COL4A1, COL4A2, COL4A5, COL6A2, COL6A3, COL6A6, COL6A1, COL6A5, COL9A1, COL9A3, COL9A2, LAMA3, LAMA5, LAMA4, LAMB2, LAMB3, LAMB4, LAMC2, LAMC3, CHAD, RELN, SPP1, VTN, TNR, TNN, TNXB, TNC, IBSP, LOC100408489) -> the complex of ITGA2B group (ITGA2B, ITGA1, ITGA2, ITGA3, ITGA4, ITGA5, ITGA6, ITGAV, ITGA7, ITGA8, ITGA9, ITGA10, ITGA11) + ITGB1 group (ITGB1, ITGB3, ITGB4, ITGB5, ITGB6, ITGB7, ITGB8) + PTK2
* PTK2 -> PIK3CB group
* MAGI1/MAGI2 -> PTEN
* PTEN -| Phosphatidylinositol-3,4,5-trisphosphate (dephosphorylation)
* the complex of HSP90AB1 group (HSP90AB1, HSP90AA1, HSP90B1, 100392924 [HSP90A], 100403265 [HSP90A], 100409403 [HSP90A]) + CDC37 -> AKT2/AKT3/AKT1
* CRTC2 -> AKT2/AKT3/AKT1 (phosphorylation)
* PHLPP1/PHLPP2 -| AKT2/AKT3/AKT1 (dephosphorylation)
* TCL1A/TCL1B/MTCP1 -> AKT2/AKT3/AKT1
* YWHAQ group (YWHAQ, YWHAB, YWHAZ, YWHAE, YWHAH, YWHAG, 100408751 [YWHAB_Q_Z], 118143745 [YWHAB_Q_Z], 100390011 [YWHAE]) -| FOXO3; BAD
* the complex of GNB1 group (GNB1, GNB2, GNB3, GNB4, GNB5, GNG2, GNG3, GNG4, GNG7, GNG8, GNG10, GNG11, GNG12, GNG14, GNG13, GNGT1, GNGT2, LOC103787193, 108590740 [GNG5], LOC108593490, 118150544 [GNG5], LOC128930422, 108588980 [GNG10]) + F2R group (F2R, CHRM1, CHRM2, LPAR1, LPAR2, LPAR3, LPAR4, LPAR5, LPAR6) -> PIK3CG/PIK3R5/PIK3R6
* PIK3CG/PIK3R5/PIK3R6 -> Phosphatidylinositol-3,4,5-trisphosphate

Genes
* GYS1 (100406574): glycogen [starch] synthase, muscle isoform X1 [K00693; EC 2.4.1.11]
* GYS2 (118144197): glycogen [starch] synthase, liver [K00693; EC 2.4.1.11]
* PIK3CB (100391655): phosphatidylinositol 4,5-bisphosphate 3-kinase catalytic subunit beta isoform isoform X2 [K00922; EC 2.7.1.153]
* PIK3CD (100398849): phosphatidylinositol 4,5-bisphosphate 3-kinase catalytic subunit delta isoform isoform X1 [K00922; EC 2.7.1.153]
* PIK3CA (100403494): phosphatidylinositol 4,5-bisphosphate 3-kinase catalytic subunit alpha isoform [K00922; EC 2.7.1.153]
* G6PC3 (100400025): glucose-6-phosphatase 3 isoform X2 [K01084; EC 3.1.3.9]
* G6PC2 (100400291): glucose-6-phosphatase 2 [K01084; EC 3.1.3.9]
* G6PC1 (100415213): glucose-6-phosphatase catalytic subunit 1 isoform X1 [K01084; EC 3.1.3.9]
* PTEN (100393460): phosphatidylinositol 3,4,5-trisphosphate 3-phosphatase and dual-specificity protein phosphatase PTEN [K01110; EC 3.1.3.16, 3.1.3.48, 3.1.3.67]
* PCK2 (100404441): phosphoenolpyruvate carboxykinase [GTP], mitochondrial isoform X1 [K01596; EC 4.1.1.32]
* PCK1 (100404870): phosphoenolpyruvate carboxykinase, cytosolic [GTP] isoform X2 [K01596; EC 4.1.1.32]
* CDK4 (100408304): cyclin-dependent kinase 4 [K02089; EC 2.7.11.22]
* CDK6 (100385604): cyclin-dependent kinase 6 isoform X1 [K02091; EC 2.7.11.22]
* BAD (100412880): bcl2-associated agonist of cell death isoform X2 [K02158]
* BCL2 (100408947): apoptosis regulator Bcl-2 [K02161]
* CDK2 (100398703): cyclin-dependent kinase 2 [K02206; EC 2.7.11.22]
* MCL1 (100406790): induced myeloid leukemia cell differentiation protein Mcl-1 [K02539]
* NFKB1 (100415321): nuclear factor NF-kappa-B p105 subunit isoform X1 [K02580]
* NGF (100391837): beta-nerve growth factor isoform X2 [K02582]
* NGFR (100392306): tumor necrosis factor receptor superfamily member 16 isoform X2 [K02583]
* PIK3R1 (100392639): phosphatidylinositol 3-kinase regulatory subunit alpha isoform X2 [K02649]
* PIK3R2 (100406689): phosphatidylinositol 3-kinase regulatory subunit beta [K02649]
* PIK3R3 (100414659): phosphatidylinositol 3-kinase regulatory subunit gamma isoform X2 [K02649]
* PRKCA (100391814): protein kinase C alpha type [K02677; EC 2.7.11.13]
* HRAS (100406017): GTPase HRas [K02833]
* 100393608: 40S ribosomal protein S6-like [K02991]
* 100395673: 40S ribosomal protein S6-like [K02991]
* 100398705: 40S ribosomal protein S6-like [K02991]
* RPS6 (100412650): 40S ribosomal protein S6 [K02991]
* 103791583: 40S ribosomal protein S6-like [K02991]
* 108589548: 40S ribosomal protein S6-like [K02991]
* 118155347: 40S ribosomal protein S6 [K02991]
* 118155393: 40S ribosomal protein S6 [K02991]
* GSK3B (100387683): glycogen synthase kinase-3 beta isoform X1 [K03083; EC 2.7.11.26]
* SOS2 (100410124): son of sevenless homolog 2 isoform X1 [K03099]
* SOS1 (100414931): son of sevenless homolog 1 isoform X1 [K03099]
* NTRK1 (103789024): LOW QUALITY PROTEIN: high affinity nerve growth factor receptor [K03176; EC 2.7.10.1]
* EIF4B (100401147): eukaryotic translation initiation factor 4B isoform X1 [K03258]
* EIF4E (100395777): eukaryotic translation initiation factor 4E isoform X5 [K03259]
* EIF4E2 (100401386): eukaryotic translation initiation factor 4E type 2 isoform X1 [K03259]
* EIF4E1B (100415426): eukaryotic translation initiation factor 4E type 1B [K03259]
* PPP2R1B (100408674): serine/threonine-protein phosphatase 2A 65 kDa regulatory subunit A beta isoform isoform X3 [K03456]
* PPP2R1A (100413664): serine/threonine-protein phosphatase 2A 65 kDa regulatory subunit A alpha isoform [K03456]
* VWF (100396684): von Willebrand factor [K03900]
* F2R (100400356): proteinase-activated receptor 1 [K03914]
* 100392924: heat shock protein HSP 90-beta-like [K04079]
* 100403265: LOW QUALITY PROTEIN: heat shock protein HSP 90-beta-like [K04079]
* HSP90AB1 (100409130): heat shock protein HSP 90-beta [K04079]
* 100409403: LOW QUALITY PROTEIN: heat shock protein HSP 90-beta-like [K04079]
* HSP90AA1 (100411012): heat shock protein HSP 90-alpha [K04079]
* CHRM1 (100401418): muscarinic acetylcholine receptor M1 [K04129]
* CHRM2 (100411083): muscarinic acetylcholine receptor M2 isoform X2 [K04130]
* LPAR6 (100398639): lysophosphatidic acid receptor 6 [K04273]
* LPAR4 (100395819): lysophosphatidic acid receptor 4 [K04275]
* LPAR1 (100414340): lysophosphatidic acid receptor 1 isoform X1 [K04289]
* LPAR2 (100391457): lysophosphatidic acid receptor 2 [K04291]
* LPAR3 (100392576): lysophosphatidic acid receptor 3 [K04294]
* GNG12 (100394978): guanine nucleotide-binding protein G(I)/G(S)/G(O) subunit gamma-12 [K04347]
* GNG14 (100396640): LOW QUALITY PROTEIN: putative guanine nucleotide-binding protein G(I)/G(S)/G(O) subunit gamma-14 [K04347]
* PPP2R2D (100385385): serine/threonine-protein phosphatase 2A 55 kDa regulatory subunit B delta isoform isoform X1 [K04354]
* PPP2R2C (100386371): protein phosphatase 2, regulatory subunit B, gamma isoform X3 [K04354]
* PPP2R2A (100407485): serine/threonine-protein phosphatase 2A 55 kDa regulatory subunit B alpha isoform isoform X3 [K04354]
* PPP2R2B (100407627): serine/threonine-protein phosphatase 2A 55 kDa regulatory subunit B beta isoform isoform X6 [K04354]
* BDNF (100409412): brain-derived neurotrophic factor isoform X2 [K04355]
* NTF3 (100395962): neurotrophin-3 isoform X2 [K04356]
* EGF (100388651): pro-epidermal growth factor isoform X1 [K04357]
* FGF20 (100385862): fibroblast growth factor 20 [K04358]
* FGF5 (100386978): fibroblast growth factor 5 isoform X1 [K04358]
* FGF10 (100387695): fibroblast growth factor 10 [K04358]
* FGF16 (100388550): fibroblast growth factor 16 [K04358]
* FGF6 (100390531): fibroblast growth factor 6 [K04358]
* FGF9 (100392792): fibroblast growth factor 9 [K04358]
* LOC100398595 (100398595): fibroblast growth factor 6-like [K04358]
* FGF17 (100401797): fibroblast growth factor 17 isoform X1 [K04358]
* FGF18 (100402660): fibroblast growth factor 18 isoform X2 [K04358]
* FGF7 (100405886): fibroblast growth factor 7 [K04358]
* FGF4 (100409540): fibroblast growth factor 4 [K04358]
* FGF3 (100410253): fibroblast growth factor 3 [K04358]
* FGF22 (100414371): fibroblast growth factor 22 isoform X3 [K04358]
* PDGFA (100412906): platelet-derived growth factor subunit A isoform X4 [K04359]
* NTRK2 (100388984): BDNF/NT-3 growth factors receptor isoform X1 [K04360; EC 2.7.10.1]
* EGFR (100412158): epidermal growth factor receptor isoform X1 [K04361; EC 2.7.10.1]
* FGFR1 (100390192): fibroblast growth factor receptor 1 isoform X5 [K04362; EC 2.7.10.1]
* PDGFRA (100412331): platelet-derived growth factor receptor alpha precursor [K04363; EC 2.7.10.1]
* GRB2 (100395682): growth factor receptor-bound protein 2 [K04364]
* RAF1 (100415300): RAF proto-oncogene serine/threonine-protein kinase isoform X1 [K04366; EC 2.7.11.1]
* MAP2K1 (100387394): dual specificity mitogen-activated protein kinase kinase 1 isoform X1 [K04368; EC 2.7.12.2]
* MAP2K2 (100393991): dual specificity mitogen-activated protein kinase kinase 2 [K04369; EC 2.7.12.2]
* MAPK1 (100400700): mitogen-activated protein kinase 1 [K04371; EC 2.7.11.24]
* MAPK3 (100404815): mitogen-activated protein kinase 3 [K04371; EC 2.7.11.24]
* ATF4 (100392193): cyclic AMP-dependent transcription factor ATF-4 [K04374]
* MYC (100407754): myc proto-oncogene protein [K04377]
* PPP2CB (100395261): serine/threonine-protein phosphatase 2A catalytic subunit beta isoform [K04382; EC 3.1.3.16]
* PPP2CA (100398536): serine/threonine-protein phosphatase 2A catalytic subunit alpha isoform [K04382; EC 3.1.3.16]
* FASLG (100404850): tumor necrosis factor ligand superfamily member 6 [K04389]
* RAC1 (100404109): ras-related C3 botulinum toxin substrate 1 isoform X1 [K04392]
* 100895294: LOW QUALITY PROTEIN: ras-related C3 botulinum toxin substrate 1-like [K04392]
* CASP9 (100409028): caspase-9 isoform X3 [K04399; EC 3.4.22.62]
* JAK2 (100413251): tyrosine-protein kinase JAK2 [K04447; EC 2.7.10.2]
* ATF2 (100414156): cyclic AMP-dependent transcription factor ATF-2 [K04450]
* TP53 (100415710): cellular tumor antigen p53 isoform X1 [K04451]
* AKT2 (100388080): RAC-beta serine/threonine-protein kinase isoform X1 [K04456; EC 2.7.11.1]
* AKT3 (100399039): RAC-gamma serine/threonine-protein kinase isoform X6 [K04456; EC 2.7.11.1]
* AKT1 (100404447): RAC-alpha serine/threonine-protein kinase isoform X1 [K04456; EC 2.7.11.1]
* NR4A1 (100392818): nuclear receptor subfamily 4 group A member 1 isoform X2 [K04465]
* 100399312: G1/S-specific cyclin-D1-like [K04503]
* CCND1 (103796419): G1/S-specific cyclin-D1 [K04503]
* INS (100393089): insulin [K04526]
* INSR (100403400): insulin receptor isoform X4 [K04527; EC 2.7.10.1]
* GNB1 (100412968): guanine nucleotide-binding protein G(I)/G(S)/G(T) subunit beta-1 isoform X2 [K04536]
* GNB2 (100395033): guanine nucleotide-binding protein G(I)/G(S)/G(T) subunit beta-2 [K04537]
* GNB4 (100395633): guanine nucleotide-binding protein subunit beta-4 isoform X1 [K04538]
* GNB5 (100415506): guanine nucleotide-binding protein subunit beta-5 isoform X2 [K04539]
* GNG3 (100397915): guanine nucleotide-binding protein G(I)/G(S)/G(O) subunit gamma-3 [K04540]
* GNG4 (100411028): guanine nucleotide-binding protein G(I)/G(S)/G(O) subunit gamma-4 [K04541]
* LOC103787193 (103787193): guanine nucleotide-binding protein G(I)/G(S)/G(O) subunit gamma-5 [K04542]
* 108590740: guanine nucleotide-binding protein G(I)/G(S)/G(O) subunit gamma-5-like [K04542]
* LOC108593490 (108593490): guanine nucleotide-binding protein G(I)/G(S)/G(O) subunit gamma-5-like [K04542]
* 118150544: guanine nucleotide-binding protein G(I)/G(S)/G(O) subunit gamma-5-like [K04542]
* LOC128930422 (128930422): guanine nucleotide-binding protein G(I)/G(S)/G(O) subunit gamma-5 [K04542]
* GNG7 (100411155): guanine nucleotide-binding protein G(I)/G(S)/G(O) subunit gamma-7 [K04543]
* GNG8 (108589488): guanine nucleotide-binding protein G(I)/G(S)/G(O) subunit gamma-8 [K04544]
* GNG10 (100385281): guanine nucleotide-binding protein G(I)/G(S)/G(O) subunit gamma-10 [K04545]
* 108588980: guanine nucleotide-binding protein G(I)/G(S)/G(O) subunit gamma-10-like [K04545]
* GNG11 (100412160): guanine nucleotide-binding protein G(I)/G(S)/G(O) subunit gamma-11 [K04546]
* GNG13 (108594009): guanine nucleotide-binding protein G(I)/G(S)/G(O) subunit gamma-13 [K04547]
* GNGT1 (100412503): guanine nucleotide-binding protein G(T) subunit gamma-T1 [K04548]
* GNGT2 (100394732): guanine nucleotide-binding protein G(I)/G(S)/G(O) subunit gamma-T2 [K04549]
* BCL2L1 (100401978): bcl-2-like protein 1 [K04570]
* THBS4 (100391538): thrombospondin-4 [K04659]
* COMP (100391690): cartilage oligomeric matrix protein [K04659]
* THBS3 (100397101): thrombospondin-3 isoform X3 [K04659]
* THBS2 (100401976): thrombospondin-2 isoform X1 [K04659]
* RPS6KB2 (100397180): ribosomal protein S6 kinase beta-2 [K04688; EC 2.7.11.1]
* RPS6KB1 (100409247): ribosomal protein S6 kinase beta-1 isoform X3 [K04688; EC 2.7.11.1]
* RELA (100388493): transcription factor p65 isoform X1 [K04735]
* IL3 (100410529): interleukin 3 [K04736]
* IL3RA (100405472): interleukin-3 receptor subunit alpha isoform X1 [K04737]
* IL3RA (118150911): interleukin-3 receptor subunit alpha isoform X1 [K04737]
* IL6R (100385661): interleukin-6 receptor subunit alpha precursor [K05055]
* OSMR (100388286): oncostatin-M-specific receptor subunit beta isoform X2 [K05057]
* CSF3R (100393434): granulocyte colony-stimulating factor receptor isoform X1 [K05061]
* IL2RA (100412016): interleukin-2 receptor subunit alpha precursor [K05068]
* IL2RB (100394910): interleukin-2 receptor subunit beta [K05069]
* IL2RG (100388189): cytokine receptor common subunit gamma precursor [K05070]
* IL4R (100412639): interleukin-4 receptor subunit alpha precursor [K05071]
* IL7R (100397720): interleukin-7 receptor subunit alpha isoform X1 [K05072]
* EPOR (100389634): erythropoietin receptor isoform X1 [K05079]
* GHR (100399027): growth hormone receptor isoform X2 [K05080]
* PRLR (100401704): prolactin receptor precursor [K05081]
* ERBB2 (100391332): receptor tyrosine-protein kinase erbB-2 isoform X1 [K05083; EC 2.7.10.1]
* ERBB3 (100409758): receptor tyrosine-protein kinase erbB-3 [K05084; EC 2.7.10.1]
* ERBB4 (100402965): receptor tyrosine-protein kinase erbB-4 isoform X1 [K05085; EC 2.7.10.1]
* IGF1R (100408399): insulin-like growth factor 1 receptor isoform X3 [K05087; EC 2.7.10.1]
* PDGFRB (100389852): platelet-derived growth factor receptor beta [K05089; EC 2.7.10.1]
* CSF1R (100406047): macrophage colony-stimulating factor 1 receptor isoform X1 [K05090; EC 2.7.10.1]
* KIT (100411615): mast/stem cell growth factor receptor Kit precursor [K05091; EC 2.7.10.1]
* FLT3 (100413316): receptor-type tyrosine-protein kinase FLT3 isoform X1 [K05092; EC 2.7.10.1]
* FGFR2 (100393573): fibroblast growth factor receptor 2 isoform X3 [K05093; EC 2.7.10.1]
* FGFR3 (100409938): fibroblast growth factor receptor 3 isoform X1 [K05094; EC 2.7.10.1]
* FGFR4 (100414348): fibroblast growth factor receptor 4 isoform X1 [K05095; EC 2.7.10.1]
* FLT1 (100413680): vascular endothelial growth factor receptor 1 isoform X1 [K05096; EC 2.7.10.1]
* FLT4 (100388404): LOW QUALITY PROTEIN: vascular endothelial growth factor receptor 3 [K05097; EC 2.7.10.1]
* KDR (100407045): vascular endothelial growth factor receptor 2 isoform X1 [K05098; EC 2.7.10.1]
* MET (100408551): hepatocyte growth factor receptor [K05099; EC 2.7.10.1]
* EPHA2 (100412970): ephrin type-A receptor 2 isoform X1 [K05103; EC 2.7.10.1]
* TEK (103793489): angiopoietin-1 receptor isoform X1 [K05121; EC 2.7.10.1]
* RET (100403596): proto-oncogene tyrosine-protein kinase receptor Ret isoform X1 [K05126; EC 2.7.10.1]
* IFNAR1 (100410306): interferon alpha/beta receptor 1 isoform X1 [K05130]
* IFNAR2 (128928024): interferon alpha/beta receptor 2 isoform X2 [K05131]
* IL6 (100393440): interleukin-6 precursor [K05405]
* LOC100387372 (100387372): interferon alpha-5-like [K05414]
* LOC100390201 (100390201): interferon alpha-5-like [K05414]
* 100390925: interferon alpha-14-like [K05414]
* LOC100406098 (100406098): interferon alpha-5-like [K05414]
* LOC100406466 (100406466): interferon alpha-14 [K05414]
* 100413432: interferon alpha-5-like [K05414]
* LOC100414516 (100414516): interferon alpha-1/13-like [K05414]
* LOC103793369 (103793369): interferon alpha-5-like [K05414]
* 103793373: interferon alpha-5-like [K05414]
* LOC128928158 (128928158): interferon alpha-14-like [K05414]
* LOC128932203 (128932203): interferon alpha-5-like [K05414]
* IFNB1 (100388391): interferon beta [K05415]
* OSM (100387903): oncostatin-M [K05418]
* 100407554: granulocyte colony-stimulating factor-like [K05423]
* CSF3 (100408545): LOW QUALITY PROTEIN: granulocyte colony-stimulating factor [K05423]
* CSF3 (100411779): LOW QUALITY PROTEIN: granulocyte colony-stimulating factor [K05423]
* IL2 (100386848): interleukin-2 [K05429]
* IL4 (100406536): interleukin-4 precursor [K05430]
* IL7 (100387798): interleukin-7 [K05431]
* EPO (100394313): erythropoietin [K05437]
* GH1 (100392546): somatotropin precursor [K05438]
* GH1P5 (100412128): somatotropin-like precursor [K05438]
* GH1P6 (100412471): somatotropin-like precursor [K05438]
* PRL (100413643): prolactin isoform X2 [K05439]
* VEGFA (100389629): vascular endothelial growth factor A isoform X1 [K05448]
* VEGFC (100395294): vascular endothelial growth factor C isoform X1 [K05449]
* VEGFD (100407908): vascular endothelial growth factor D isoform X1 [K05449]
* PDGFC (100393010): platelet-derived growth factor C isoform X1 [K05450]
* PDGFD (100398033): platelet-derived growth factor D isoform X1 [K05450]
* GDNF (100413758): glial cell line-derived neurotrophic factor isoform X1 [K05452]
* CSF1 (100386071): macrophage colony-stimulating factor 1 [K05453]
* FLT3LG (100411269): fms-related tyrosine kinase 3 ligand isoform X11 [K05454]
* IGF1 (100394985): insulin-like growth factor I isoform X2 [K05459]
* HGF (100385966): hepatocyte growth factor isoform X2 [K05460]
* KITLG (100410844): kit ligand isoform X1 [K05461]
* 103790554: kit ligand-like [K05461]
* EFNA5 (100388282): ephrin-A5 isoform X1 [K05462]
* EFNA3 (100394813): ephrin-A3 isoform X1 [K05462]
* EFNA4 (100395416): ephrin-A4 isoform X2 [K05462]
* EFNA1 (100395773): ephrin-A1 [K05462]
* EFNA2 (100396146): ephrin-A2 [K05462]
* ANGPT1 (100413870): angiopoietin-1 isoform X1 [K05465]
* ANGPT2 (100404686): angiopoietin-2 isoform X2 [K05466]
* ANGPT4 (100397495): angiopoietin-4 [K05467]
* MAGI2 (100393799): membrane-associated guanylate kinase, WW and PDZ domain-containing protein 2 isoform X1 [K05629]
* MAGI1 (100403010): membrane-associated guanylate kinase, WW and PDZ domain-containing protein 1 isoform X1 [K05631]
* LAMC1 (100401710): laminin subunit gamma-1 [K05635]
* LAMB1 (100400907): laminin subunit beta-1 [K05636]
* LAMA1 (100403734): laminin subunit alpha-1 isoform X1 [K05637]
* LAMA2 (100405831): laminin subunit alpha-2 isoform X1 [K05637]
* FN1 (100405983): fibronectin isoform X2 [K05717]
* ITGB1 (100394145): integrin beta-1 isoform X1 [K05719]
* PTK2 (100395283): focal adhesion kinase 1 isoform X9 [K05725; EC 2.7.10.2]
* SYK (100394657): tyrosine-protein kinase SYK isoform X1 [K05855; EC 2.7.10.2]
* CREB1 (100407681): cyclic AMP-responsive element-binding protein 1 isoform X1 [K05870]
* PKN1 (100401855): serine/threonine-protein kinase N1 isoform X5 [K06071; EC 2.7.11.13]
* COL1A1 (100386176): collagen alpha-1(I) chain [K06236]
* COL1A2 (100411438): collagen alpha-2(I) chain isoform X1 [K06236]
* COL4A4 (100388461): collagen alpha-4(IV) chain [K06237]
* COL4A3 (100388823): collagen alpha-3(IV) chain isoform X1 [K06237]
* COL4A6 (100394953): collagen alpha-6(IV) chain isoform X1 [K06237]
* COL4A1 (100400812): collagen alpha-1(IV) chain [K06237]
* COL4A2 (100405184): collagen alpha-2(IV) chain [K06237]
* COL4A5 (100409842): collagen alpha-5(IV) chain isoform X1 [K06237]
* COL6A2 (100404862): collagen alpha-2(VI) chain isoform X1 [K06238]
* COL6A3 (100407319): collagen alpha-3(VI) chain [K06238]
* COL6A6 (100407758): collagen type VI alpha [K06238]
* COL6A1 (100408376): collagen alpha-1(VI) chain [K06238]
* LOC100408489 (100408489): collagen type VI alpha [K06238]
* COL6A5 (100413876): collagen alpha-5(VI) chain [K06238]
* LAMA3 (100401798): LOW QUALITY PROTEIN: laminin subunit alpha-3 [K06240]
* LAMA5 (103792989): LOW QUALITY PROTEIN: laminin subunit alpha-5 [K06240]
* LAMA4 (100396274): laminin subunit alpha-4 isoform X1 [K06241]
* LAMB2 (100389118): laminin subunit beta-2 isoform X1 [K06243]
* LAMB3 (100400492): laminin subunit beta-3 [K06244]
* LAMB4 (100401649): laminin subunit beta-4 [K06245]
* LAMC2 (100401336): laminin subunit gamma-2 [K06246]
* LAMC3 (100403136): laminin subunit gamma-3 isoform X1 [K06247]
* CHAD (100384970): chondroadherin [K06248]
* RELN (100403212): reelin isoform X5 [K06249; EC 3.4.21.-]
* SPP1 (100412217): osteopontin [K06250]
* VTN (100401491): vitronectin [K06251]
* TNR (100395051): tenascin-R isoform X1 [K06252]
* TNN (100395776): tenascin-N [K06252]
* TNXB (100396269): tenascin-X isoform X1 [K06252]
* TNC (100414580): tenascin isoform X1 [K06252]
* IBSP (100413274): bone sialoprotein 2 [K06253]
* PDPK1 (100389944): 3-phosphoinositide-dependent protein kinase 1 isoform X4 [K06276; EC 2.7.11.1]
* CD19 (100402637): B-lymphocyte antigen CD19 precursor [K06465]
* ITGA2B (100408748): integrin alpha-IIb [K06476]
* ITGA1 (100404358): integrin alpha-1 isoform X1 [K06480]
* ITGA2 (100403636): integrin alpha-2 isoform X1 [K06481]
* ITGA3 (100386753): integrin alpha-3 isoform X1 [K06482]
* ITGA4 (100389291): integrin alpha-4 isoform X1 [K06483]
* ITGA5 (100386674): integrin alpha-5 [K06484]
* ITGA6 (100403557): integrin alpha-6 isoform X7 [K06485]
* ITGAV (100389906): integrin alpha-V [K06487]
* ITGB3 (100386042): integrin beta-3 isoform X1 [K06493]
* ITGB4 (100398837): integrin beta-4 isoform X1 [K06525]
* ITGA7 (100401654): integrin alpha-7 isoform X3 [K06583]
* ITGA8 (100404891): integrin alpha-8 [K06584]
* ITGA9 (100399269): integrin alpha-9 isoform X1 [K06585]
* ITGA10 (100400720): integrin alpha-10 isoform X1 [K06586]
* ITGA11 (100397792): integrin alpha-11 [K06587]
* ITGB5 (100395279): integrin beta-5 isoform X1 [K06588]
* ITGB6 (100401625): integrin beta-6 isoform X4 [K06589]
* ITGB7 (100402863): integrin beta-7 isoform X1 [K06590]
* ITGB8 (100401019): integrin beta-8 isoform X1 [K06591]
* CDKN1B (100387508): cyclin-dependent kinase inhibitor 1B [K06624]
* CDKN1A (100894215): cyclin-dependent kinase inhibitor 1 [K06625]
* CCNE1 (100396520): G1/S-specific cyclin-E1 isoform X1 [K06626]
* CCNE2 (100403750): G1/S-specific cyclin-E2 isoform X1 [K06626]
* 100390011: uncharacterized protein LOC100390011 [K06630]
* YWHAE (100400280): 14-3-3 protein epsilon isoform X1 [K06630]
* LOC100396301 (100396301): E3 ubiquitin-protein ligase Mdm2-like isoform X1 [K06643; EC 2.3.2.27]
* MDM2 (100415620): E3 ubiquitin-protein ligase Mdm2 isoform X1 [K06643; EC 2.3.2.27]
* LOC103793556 (103793556): immunoglobulin heavy variable 1-18 [K06856]
* PRKAA1 (100385413): 5'-AMP-activated protein kinase catalytic subunit alpha-1 isoform X1 [K07198; EC 2.7.11.31]
* PRKAA2 (100396565): 5'-AMP-activated protein kinase catalytic subunit alpha-2 isoform X1 [K07198; EC 2.7.11.31]
* MTOR (100406608): serine/threonine-protein kinase mTOR [K07203; EC 2.7.11.1]
* RPTOR (100413313): regulatory-associated protein of mTOR isoform X1 [K07204]
* EIF4EBP1 (100386453): eukaryotic translation initiation factor 4E-binding protein 1 [K07205]
* TSC1 (100407741): hamartin isoform X2 [K07206]
* TSC2 (100390664): LOW QUALITY PROTEIN: tuberin [K07207]
* RHEB (100410955): GTP-binding protein Rheb isoform X2 [K07208]
* IKBKB (100393096): inhibitor of nuclear factor kappa-B kinase subunit beta isoform X2 [K07209; EC 2.7.11.10]
* IKBKG (100390258): NF-kappa-B essential modulator isoform X1 [K07210]
* STK11 (100390825): serine/threonine-protein kinase STK11 [K07298; EC 2.7.11.1]
* GNB3 (100407336): guanine nucleotide-binding protein G(I)/G(S)/G(T) subunit beta-3 [K07825]
* GNG2 (100391372): guanine nucleotide-binding protein G(I)/G(S)/G(O) subunit gamma-2 [K07826]
* KRAS (118144179): GTPase KRas isoform X2 [K07827]
* NRAS (100414782): GTPase NRas isoform X2 [K07828]
* 108591807: GTPase NRas-like [K07828]
* COL9A1 (100403892): collagen alpha-1(IX) chain isoform X1 [K08131]
* COL9A3 (100403902): LOW QUALITY PROTEIN: collagen alpha-3(IX) chain [K08131]
* COL9A2 (100405504): collagen alpha-2(IX) chain isoform X1 [K08131]
* MLST8 (100388495): target of rapamycin complex subunit LST8 [K08266]
* DDIT4 (100397684): DNA damage-inducible transcript 4 protein [K08270]
* LPAR5 (100413340): lysophosphatidic acid receptor 5 [K08390]
* RXRA (100407498): retinoic acid receptor RXR-alpha isoform X1 [K08524]
* TGFA (100402888): protransforming growth factor alpha isoform X1 [K08774]
* CREB5 (100392579): cyclic AMP-responsive element-binding protein 5 isoform X6 [K09047]
* CREB3L3 (100394351): cyclic AMP-responsive element-binding protein 3-like protein 3 [K09048]
* CREB3L1 (100406635): cyclic AMP-responsive element-binding protein 3-like protein 1 isoform X1 [K09048]
* CREB3 (100408954): cyclic AMP-responsive element-binding protein 3 isoform X1 [K09048]
* CREB3L2 (100409637): cyclic AMP-responsive element-binding protein 3-like protein 2 isoform X1 [K09048]
* CREB3L4 (100411140): cyclic AMP-responsive element-binding protein 3-like protein 4 [K09048]
* ATF6B (100411862): cyclic AMP-dependent transcription factor ATF-6 beta isoform X1 [K09049]
* FOXO3 (100406446): LOW QUALITY PROTEIN: forkhead box protein O3 [K09408]
* MYB (100407776): transcriptional activator Myb isoform X2 [K09420]
* HSP90B1 (100397163): endoplasmin [K09487]
* CDC37 (100408993): hsp90 co-chaperone Cdc37 isoform X1 [K09554]
* AREG (100387931): amphiregulin [K09782]
* EREG (100399761): proepiregulin isoform X2 [K09784]
* CCND2 (100390172): G1/S-specific cyclin-D2 [K10151]
* CCND3 (100408249): G1/S-specific cyclin-D3 isoform X1 [K10152]
* TLR2 (100404611): toll-like receptor 2 [K10159]
* TLR4 (100399012): toll-like receptor 4 isoform X1 [K10160]
* TCL1A (108593658): T-cell leukemia/lymphoma 1A [K10167]
* BRCA1 (100388186): breast cancer type 1 susceptibility protein isoform X1 [K10605; EC 2.3.2.27]
* JAK1 (100385835): tyrosine-protein kinase JAK1 isoform X1 [K11217; EC 2.7.10.2]
* JAK3 (100397491): tyrosine-protein kinase JAK3 isoform X1 [K11218; EC 2.7.10.2]
* PPP2R3A (100398540): serine/threonine-protein phosphatase 2A regulatory subunit B'' subunit alpha isoform X1 [K11583]
* PPP2R3C (100399834): serine/threonine-protein phosphatase 2A regulatory subunit B'' subunit gamma isoform X1 [K11583]
* PPP2R3B (100404394): serine/threonine-protein phosphatase 2A regulatory subunit B'' subunit beta isoform X1 [K11583]
* 128928017: serine/threonine-protein phosphatase 2A regulatory subunit B'' subunit beta isoform X1 [K11583]
* PPP2R5B (100407360): serine/threonine-protein phosphatase 2A 56 kDa regulatory subunit beta isoform isoform X1 [K11584]
* PPP2R5A (100411858): serine/threonine-protein phosphatase 2A 56 kDa regulatory subunit alpha isoform isoform X1 [K11584]
* PPP2R5E (100413827): serine/threonine-protein phosphatase 2A 56 kDa regulatory subunit epsilon isoform isoform X1 [K11584]
* PPP2R5D (100414007): serine/threonine-protein phosphatase 2A 56 kDa regulatory subunit delta isoform [K11584]
* PPP2R5C (100415024): serine/threonine-protein phosphatase 2A 56 kDa regulatory subunit gamma isoform [K11584]
* PIK3AP1 (100398873): phosphoinositide 3-kinase adapter protein 1 [K12230]
* NTF4 (100392049): neurotrophin-4 [K12457]
* NOS3 (100405019): nitric oxide synthase, endothelial isoform X1 [K13242; EC 1.14.13.39]
* SGK1 (100389266): serine/threonine-protein kinase Sgk1 isoform X3 [K13302; EC 2.7.11.1]
* SGK2 (100396756): serine/threonine-protein kinase Sgk2 isoform X1 [K13303; EC 2.7.11.1]
* SGK3 (100387916): serine/threonine-protein kinase Sgk3 isoform X1 [K13304; EC 2.7.11.1]
* IGF2 (100393815): insulin-like growth factor II isoform X2 [K13769]
* IRS1 (100387742): insulin receptor substrate 1 [K16172]
* YWHAQ (100405784): 14-3-3 protein theta [K16197]
* YWHAB (100405841): 14-3-3 protein beta/alpha [K16197]
* 100408751: 14-3-3 protein theta-like [K16197]
* YWHAZ (100411134): 14-3-3 protein zeta/delta [K16197]
* 118143745: 14-3-3 protein zeta/delta-like [K16197]
* YWHAH (100402417): 14-3-3 protein eta [K16198]
* YWHAG (100408839): 14-3-3 protein gamma [K16198]
* RBL2 (100410298): retinoblastoma-like protein 2 isoform X1 [K16332]
* CRTC2 (103789006): CREB-regulated transcription coactivator 2 isoform X1 [K16333]
* THEM4 (100400243): acyl-coenzyme A thioesterase THEM4 [K16339; EC 3.1.2.2]
* PHLPP1 (100395153): PH domain leucine-rich repeat-containing protein phosphatase 1 [K16340; EC 3.1.3.16]
* PHLPP2 (100409942): PH domain leucine-rich repeat-containing protein phosphatase 2 isoform X1 [K16340; EC 3.1.3.16]
* BCL2L11 (100399968): bcl-2-like protein 11 isoform X16 [K16341]
* TCL1B (118142864): T-cell leukemia/lymphoma 1B [K16836]
* MTCP1 (100395095): mature T-cell proliferation-1 type B1 [K16837]
* THBS1 (100390178): thrombospondin-1 [K16857]
* VEGFB (100400081): vascular endothelial growth factor B isoform X1 [K16858]
* PGF (100386568): placenta growth factor isoform X1 [K16859]
* PDGFB (100388628): platelet-derived growth factor subunit B isoform X1 [K17386]
* FGF1 (100392014): fibroblast growth factor 1 isoform X1 [K18496]
* FGF2 (118152209): fibroblast growth factor 2 isoform X1 [K18497]
* COL2A1 (100400909): collagen alpha-1(II) chain [K19719]
* PIK3CG (100394268): phosphatidylinositol 4,5-bisphosphate 3-kinase catalytic subunit gamma isoform [K21289; EC 2.7.1.153]
* PIK3R5 (100400385): phosphoinositide 3-kinase regulatory subunit 5 isoform X1 [K21290]
* PIK3R6 (100402223): phosphoinositide 3-kinase regulatory subunit 6 isoform X4 [K21290]
* FGF23 (100392707): fibroblast growth factor 23 [K22428]
* FGF21 (100389889): fibroblast growth factor 21 [K22429]
* FGF19 (128929061): fibroblast growth factor 19 [K22603]
* PKN2 (100390164): serine/threonine-protein kinase N2 isoform X2 [K23691; EC 2.7.11.13]
* PKN3 (100409315): serine\/threonine-protein kinase N3 isoform X6 [K23692; EC 2.7.11.13]
* NRTN (100409110): neurturin [K25414]
* ARTN (100413091): artemin isoform X1 [K25415]
* PSPN (100412817): persephin [K25416]

The pathway described above: PI3K-Akt signaling pathway - Callithrix jacchus (white-tufted-ear marmoset)
KEGG pathway cjc04151
Class: Environmental Information Processing > Signal transduction

The phosphatidylinositol 3' -kinase(PI3K)-Akt signaling pathway is activated by many types of cellular stimuli or toxic insults and regulates fundamental cellular functions such as transcription, translation, proliferation, growth, and survival. The binding of growth factors to their receptor tyrosine kinase (RTK) or G protein-coupled receptors (GPCR) stimulates class Ia and Ib PI3K isoforms, respectively. PI3K catalyzes the production of phosphatidylinositol-3,4,5-triphosphate (PIP3) at the cell membrane. PIP3 in turn serves as a second messenger that helps to activate Akt. Once active, Akt can control key cellular processes by phosphorylating substrates involved in apoptosis, protein synthesis, metabolism, and cell cycle.
